UMP biosynthesis via salvage pathway in Hathewaya proteolytica DSM 3090

Class: Pyrimidine metabolism. Proteins placed by automatic annotation (unreviewed entries).

Sub-pathway: uracil from uridine (phosphorylase route)
Step 1 of 1: uridine phosphorylase (EC 2.4.2.3); pyrimidine-nucleoside phosphorylase (EC 2.4.2.2). Genes: SAMN02745248_01555 (A0A1M6NYJ6)
  uridine + phosphate = alpha-D-ribose 1-phosphate + uracil [RHEA:24388]

Sub-pathway: UMP from uracil
Step 1 of 1: uracil phosphoribosyltransferase (EC 2.4.2.9). Genes: upp (SAMN02745248_02483, A0A1M6S964)
  UMP + diphosphate = 5-phospho-alpha-D-ribose 1-diphosphate + uracil [RHEA:13017]
